resveratrol biosynthesis

Organism: Calotropis gigantea
Source: CgiganteaCyc enzyme list, placed on PMN pathways by enzyme name (computationally predicted pathway/genome database)

Identifier: PWY-84
Pathway class: Stilbene Biosynthesis; Stilbene Phytoalexin Biosynthesis
Linked pathways: (E)-4-coumaroyl-CoA -> phenylpropanoid biosynthesis
Evidence in the reference record: computational

Summary (from the reference record of this pathway):
General background: Resveratrol (3,5,4'-trihydroxystilbene) is the major polyphenol produced in a restricted number of plant genera with Vitis, Arachis and Pinus as the prime representatives where it is formed as a general response to biotic and abiotic stress. Resveratrol has been recognized as a stilbene-type phytoalexin [PMID 8421520] [PMID 9127691] and represents a parent compound of a family of molecules such as glucosides (e.g. piceid) [PMID 12697026], methylated derivatives (e.g. pterostilbene) and oligomers (α-viniferin, ε-viniferin) [PMID 10552833] with some of them expressing a higher fungicide toxicity than resveratrol itself. The enzyme, stilbene synthase (STS), catalyzing the formation of either resveratrol from p-coumaryl-CoA and/or pinosylvin (pinosylvin metabolism) from cinnamoyl-CoA belongs to the plant specific polyketide synthases and is closely related to the chalcone synthase(s) (CHS) [PMID 2033084] [PMID 8083886]. However, and although both enzymes use the same condensation mechanism up to the tetraketide intermediate the ring closure is different leading to resveratrol via a aldol-type cyclization and decarboxylation (STS) and to naringenin chalcone by means of a Claisen-type cyclization (CHS) [PMID 11432743]. While chalcone synthase is present in most higher plants stilbene synthase has a much more resticted distribution in the plant kingdom. It has been demonstrated that CHS and STS share a high similarity on the DNA and protein level [PMID 2450022] and that the enzyme(s) activity and specificity can be altered by just a few changes on the nucleotide level [PMID 2200709] [PMID 2033084] [PMID 1400374] [PMID 8083886]. Stilbenes have been shown to possess a number of attributes that makes them a desirable compound class for genetic engineering. The introduction of stilbene synthase to plant species devoid of this enzymes leads to the formation of resveratrol [PMID 2103451] and its 3-O-glucosid (piceid) [PMID 8421520], at the same time diminishing the content of the antinutritive sinapate esters in Brassica napus [PMID 16160820] (sinapate ester biosynthesis) or enhancing the tolerance against the grapevine mold Botrytis cinera [PMID 11432907]. The often observed glucosylation of resveratrol has been discussed as protective measure to prevent molecules from enzymic oxidation and therefore extending the half-life of these compounds in the cell [PMID 12697026]. The increase or introduction of resveratrol and its derivatives in plants is highly beneficial for the human diet since stilbenes have been demonstrated to have cardioprotective effects and anticancer properties [PMID 15517885] [PMID 9127691]. About the pathway: Resveratrol is synthesized from p-coumaroyl-CoA and 3 molecules of malonyl-CoA. The enzyme stilbene (or resveratrol) synthase is not very specific and can also accept other CoA esters, aliphatic as well as aromatic ones as primers for poylyketide synthesis including substrates not being present in plants [PMID 12620343] [PMID 11432743]. It is therefore considered as one of the major generators of carbon skeleton diversity in natural products. A common observation for this type of reactions is the occurrence of derailment products such as bis-noryangonin and p-coumaroyltriacetic acid lactone. The formation of bis-noryangonin has been detected in most stilbene synthase catalyzed reactions [PMID 12620343] [PMID 11432743] and has been described as an artificial bye-product of the chalcone/stilbene synthase reaction after the addition of 2 malonyl-CoA [PMID 1155951]. However, the enzyme responsible for the catalysis of bisnoryangonin, i.e. styrylpyrone synthase has been partially purified from Equisetum arvense and demonstrated to be different from chalcone oder stilbene synthase. The enzyme also accepts with lower efficiency caffeoyl-CoA which leads to the formation of hispidin (hispidin) representing another styrylpyrone detected in this more primitive gametophyte. The formation of p-coumaroyltriacetic acid lactone is catalyzed by a novel enzyme distinct from stilbene synthase [PMID 10469148]. The enzyme converts p-coumaryl-CoA and 3 molecules of malonyl-CoA to a novel pyrone, a linear tetraketide which has been elongated but not cyclized, i.e. p-coumaroyltriacetate. The final cyclization to p-coumaryltriacetic acid lactone occurs spontaneously.

Reactions in order:
1. 2 H+ + (E)-4-coumaroyl-CoA + H2O + 3 malonyl-CoA => 4 coenzyme A + 3 CO2 + p-coumaroyltriacetate (EC 2.3.1; RXN-7577)
   no enzyme is linked to this step in the database
2. H+ + (E)-4-coumaroyl-CoA + 2 malonyl-CoA => bis-noryangonin + 3 coenzyme A + 2 CO2 (EC 2.3.1; RXN-7575)
   enzyme: bis-noryangonin synthase, encoded by CAL_G006353
3. 3 H+ + (E)-4-coumaroyl-CoA + 3 malonyl-CoA => trans-resveratrol + 4 coenzyme A + 4 CO2 (EC 2.3.1.95; RXN-87)
   no enzyme is linked to this step in the database
4. p-coumaroyltriacetate => p-coumaroyltriacetic acid lactone + H2O (RXN-7578; spontaneous)
   follows step 1

Genes (1): CAL_G006353
